One subsystem of EMBL GEMs Fluviicola taffensis DSM 16823, a genome-scale metabolic model of Fluviicola taffensis DSM 16823: 83 reactions and 12 genes.
The model file names no subsystems; reactions are grouped by the subsystem or pathway that their identifiers have in BiGG, VMH, KEGG or MetaCyc, so a group may be only a fragment of its pathway.

- 2-Acyl-sn-glycero-3-phosphoglycerol (n-C16:0) + ATP + Hexadecanoate (n-C16:0) => AMP + Phosphatidylglycerol (dihexadecanoyl, n-C16:0) + Diphosphate in the cytosol. 2-acyl-glycerophospho-glycerol acyltransferase (n-C16:0), no gene assigned.
- Dodecanoyl-ACP (n-C12:0ACP) + H+ + Phosphate => Acyl carrier protein + Dodecanoly-phosphate (n-C12:0) in the cytosol. Acyl-(acyl carrier protein):phosphate acyltransferase (C12:0), encoded by WP_013686017.1.
- Dodecanoly-phosphate (n-C12:0) + Glycerol 3-phosphate => 1-dodecanoyl-sn-glycerol 3-phosphate + H+ + Phosphate in the cytosol. Acyl-phosphate:glycerol-3-phosphate acyltransferase (C12:0), encoded by WP_013687913.1.
- 1-dodecanoyl-sn-glycerol 3-phosphate + Dodecanoyl-ACP (n-C12:0ACP) => Acyl carrier protein + 1,2-didodecanoyl-sn-glycerol 3-phosphate in the cytosol. 1-tetradecanoyl-sn-glycerol 3-phosphate O-acyltransferase (n-C12:0) (EC 2.3.1.51), encoded by WP_013686192.1 or WP_052301357.1.
- CTP + H+ + 1,2-didodecanoyl-sn-glycerol 3-phosphate => CDP-1,2-didodecanoylglycerol + Diphosphate in the cytosol. CDP-diacylglycerol synthetase (n-C12:0) (EC 2.7.7.41), encoded by WP_013684823.1 or WP_013687413.1.
- CDP-1,2-didodecanoylglycerol + L-Serine => CMP + H+ + Phosphatidylserine (didodecanoyl, n-C12:0) in the cytosol. Phosphatidylserine syntase (n-C12:0) (EC 2.7.8.8), encoded by WP_013687216.1.
- H+ + Phosphatidylserine (didodecanoyl, n-C12:0) => CO2 + Phosphatidylethanolamine (didodecanoyl, n-C12:0) in the cytosol. Phosphatidylserine decarboxylase (n-C12:0) (EC 4.1.1.65), encoded by WP_013687412.1.
- H+ + Myristoyl-ACP (n-C14:0ACP) + Phosphate => Acyl carrier protein + Tetradecanoyl-phosphate (n-C14:0) in the cytosol. Acyl-(acyl carrier protein):phosphate acyltransferase (C14:0), encoded by WP_013686017.1.
- Glycerol 3-phosphate + Tetradecanoyl-phosphate (n-C14:0) => 1-tetradecanoyl-sn-glycerol 3-phosphate + H+ + Phosphate in the cytosol. Acyl-phosphate:glycerol-3-phosphate acyltransferase (C14:0), encoded by WP_013687913.1.
- 1-tetradecanoyl-sn-glycerol 3-phosphate + Myristoyl-ACP (n-C14:0ACP) => Acyl carrier protein + 1,2-ditetradecanoyl-sn-glycerol 3-phosphate in the cytosol. 1-tetradecanoyl-sn-glycerol 3-phosphate O-acyltransferase (n-C14:0) (EC 2.3.1.51), encoded by WP_013686192.1 or WP_052301357.1.
- CTP + H+ + 1,2-ditetradecanoyl-sn-glycerol 3-phosphate => CDP-1,2-ditetradecanoylglycerol + Diphosphate in the cytosol. CDP-diacylglycerol synthetase (n-C14:0) (EC 2.7.7.41), encoded by WP_013684823.1 or WP_013687413.1.
- CDP-1,2-ditetradecanoylglycerol + L-Serine => CMP + H+ + Phosphatidylserine (ditetradecanoyl, n-C14:0) in the cytosol. Phosphatidylserine syntase (n-C14:0), encoded by WP_013687216.1.
- H+ + Phosphatidylserine (ditetradecanoyl, n-C14:0) => CO2 + Phosphatidylethanolamine (ditetradecanoyl, n-C14:0) in the cytosol. Phosphatidylserine decarboxylase (n-C14:0), encoded by WP_013687412.1.
- H+ + Phosphate + Cis-tetradec-7-enoyl-[acyl-carrier protein] (n-C14:1) => Acyl carrier protein + Tetradecanoyl-phosphate (n-C14:1) in the cytosol. Acyl-(acyl carrier protein):phosphate acyltransferase (C14:1), encoded by WP_013686017.1.
- Glycerol 3-phosphate + Tetradecanoyl-phosphate (n-C14:1) => 1-tetradec-7-enoyl-sn-glycerol 3-phosphate + H+ + Phosphate in the cytosol. Acyl-phosphate:glycerol-3-phosphate acyltransferase (C14:1), encoded by WP_013687913.1.
- 1-tetradec-7-enoyl-sn-glycerol 3-phosphate + Cis-tetradec-7-enoyl-[acyl-carrier protein] (n-C14:1) => Acyl carrier protein + 1,2-ditetradec-7-enoyl-sn-glycerol 3-phosphate in the cytosol. 1-tetradec-7-enoyl-sn-glycerol 3-phosphate O-acyltransferase (n-C14:1) (EC 2.3.1.51), encoded by WP_013686192.1.
- CTP + H+ + 1,2-ditetradec-7-enoyl-sn-glycerol 3-phosphate => CDP-1,2-ditetradec-7-enoylglycerol + Diphosphate in the cytosol. CDP-diacylglycerol synthetase (n-C14:1) (EC 2.7.7.41), encoded by WP_013687413.1.
- CDP-1,2-ditetradec-7-enoylglycerol + L-Serine => CMP + H+ + Phosphatidylserine (ditetradec-7-enoyl, n-C14:1) in the cytosol. Phosphatidylserine syntase (n-C14:1), no gene assigned.
- H+ + Phosphatidylserine (ditetradec-7-enoyl, n-C14:1) => CO2 + Phosphatidylethanolamine (ditetradec-7-enoyl, n-C14:1) in the cytosol. Phosphatidylserine decarboxylase (n-C14:1), encoded by WP_013687412.1.
- H+ + Palmitoyl-ACP (n-C16:0ACP) + Phosphate => Acyl carrier protein + Hexadecanoyl-phosphate (n-C16:0) in the cytosol. Acyl-(acyl carrier protein):phosphate acyltransferase (C16:0), encoded by WP_013686017.1.
- Glycerol 3-phosphate + Hexadecanoyl-phosphate (n-C16:0) => 1-hexadecanoyl-sn-glycerol 3-phosphate + H+ + Phosphate in the cytosol. Acyl-phosphate:glycerol-3-phosphate acyltransferase (C16:0), encoded by WP_013687913.1.
- 1-hexadecanoyl-sn-glycerol 3-phosphate + Palmitoyl-ACP (n-C16:0ACP) => Acyl carrier protein + 1,2-dihexadecanoyl-sn-glycerol 3-phosphate in the cytosol. 1-hexadecanoyl-sn-glycerol 3-phosphate O-acyltransferase (n-C16:0) (EC 2.3.1.51), encoded by WP_013685191.1 or WP_013686192.1 or WP_052301357.1.
- CTP + H+ + 1,2-dihexadecanoyl-sn-glycerol 3-phosphate => CDP-1,2-dihexadecanoylglycerol + Diphosphate in the cytosol. CDP-diacylglycerol synthetase (n-C16:0) (EC 2.7.7.41), encoded by WP_013684823.1 or WP_013687413.1.
- CDP-1,2-dihexadecanoylglycerol + L-Serine => CMP + H+ + Phosphatidylserine (dihexadecanoyl, n-C16:0) in the cytosol. Phosphatidylserine syntase (n-C16:0) (EC 2.7.8.8), encoded by WP_013687216.1.
- H+ + Phosphatidylserine (dihexadecanoyl, n-C16:0) => CO2 + Phosphatidylethanolamine (dihexadecanoyl, n-C16:0) in the cytosol. Phosphatidylserine decarboxylase (n-C16:0) (EC 4.1.1.65), encoded by WP_013687412.1.
- H+ + Cis-hexadec-9-enoyl-[acyl-carrier protein] (n-C16:1) + Phosphate => Acyl carrier protein + Hexadecanoyl-phosphate (n-C16:1) in the cytosol. Acyl-(acyl carrier protein):phosphate acyltransferase (C16:1), encoded by WP_013686017.1.
- Glycerol 3-phosphate + Hexadecanoyl-phosphate (n-C16:1) => 1-hexadec-9-enoyl-sn-glycerol 3-phosphate + H+ + Phosphate in the cytosol. Acyl-phosphate:glycerol-3-phosphate acyltransferase (C16:1), encoded by WP_013687913.1.
- 1-hexadec-9-enoyl-sn-glycerol 3-phosphate + Cis-hexadec-9-enoyl-[acyl-carrier protein] (n-C16:1) => Acyl carrier protein + 1,2-dihexadec-9-enoyl-sn-glycerol 3-phosphate in the cytosol. 1-hexadec-7-enoyl-sn-glycerol 3-phosphate O-acyltransferase (n-C16:1) (EC 2.3.1.51), encoded by WP_013686192.1 or WP_052301357.1.
- CTP + H+ + 1,2-dihexadec-9-enoyl-sn-glycerol 3-phosphate => CDP-1,2-dihexadec-9-enoylglycerol + Diphosphate in the cytosol. CDP-diacylglycerol synthetase (n-C16:1) (EC 2.7.7.41), encoded by WP_013684823.1 or WP_013687413.1.
- CDP-1,2-dihexadec-9-enoylglycerol + Glycerol 3-phosphate => CMP + H+ + Phosphatidylglycerophosphate (dihexadec-9-enoyl, n-C16:1) in the cytosol. Phosphatidylglycerol synthase (n-C16:1) (EC 2.7.8.5), no gene assigned.
- CDP-1,2-dihexadec-9-enoylglycerol + L-Serine => CMP + H+ + Phosphatidylserine (dihexadec-9-enoyl, n-C16:1) in the cytosol. Phosphatidylserine syntase (n-C16:1) (EC 2.7.8.8), encoded by WP_013687216.1.
- H+ + Phosphatidylserine (dihexadec-9-enoyl, n-C16:1) => CO2 + Phosphatidylethanolamine (dihexadec-9enoyl, n-C16:1) in the cytosol. Phosphatidylserine decarboxylase (n-C16:1) (EC 4.1.1.65), encoded by WP_013687412.1.
- H+ + Octadecanoyl-ACP (n-C18:0ACP) + Phosphate => Acyl carrier protein + Octadecanoyl-phosphate (n-C18:0) in the cytosol. Acyl-(acyl carrier protein):phosphate acyltransferase (C18:0), encoded by WP_013686017.1.
- Glycerol 3-phosphate + Octadecanoyl-phosphate (n-C18:0) => 1-octadecanoyl-sn-glycerol 3-phosphate + H+ + Phosphate in the cytosol. Acyl-phosphate:glycerol-3-phosphate acyltransferase (C18:0), encoded by WP_013687913.1.
- 1-octadecanoyl-sn-glycerol 3-phosphate + Octadecanoyl-ACP (n-C18:0ACP) => Acyl carrier protein + 1,2-dioctadecanoyl-sn-glycerol 3-phosphate in the cytosol. 1-octadecanoyl-sn-glycerol 3-phosphate O-acyltransferase (n-C18:0) (EC 2.3.1.51), encoded by WP_013686192.1 or WP_052301357.1.
- CTP + H+ + 1,2-dioctadecanoyl-sn-glycerol 3-phosphate => CDP-1,2-dioctadecanoylglycerol + Diphosphate in the cytosol. CDP-diacylglycerol synthetase (n-C18:0) (EC 2.7.7.41), encoded by WP_013684823.1 or WP_013687413.1.
- CDP-1,2-dioctadecanoylglycerol + L-Serine => CMP + H+ + Phosphatidylserine (dioctadecanoyl, n-C18:0) in the cytosol. Phosphatidylserine syntase (n-C18:0) (EC 2.7.8.8), encoded by WP_013687216.1.
- H+ + Phosphatidylserine (dioctadecanoyl, n-C18:0) => CO2 + Phosphatidylethanolamine (dioctadecanoyl, n-C18:0) in the cytosol. Phosphatidylserine decarboxylase (n-C18:0) (EC 4.1.1.65), encoded by WP_013687412.1.
- H+ + Cis-octadec-11-enoyl-[acyl-carrier protein] (n-C18:1) + Phosphate => Acyl carrier protein + Octadecanoyl-phosphate (n-C18:1) in the cytosol. Acyl-(acyl carrier protein):phosphate acyltransferase (C18:1), encoded by WP_013686017.1.
- Glycerol 3-phosphate + Octadecanoyl-phosphate (n-C18:1) => 1-octadec-11-enoyl-sn-glycerol 3-phosphate + H+ + Phosphate in the cytosol. Acyl-phosphate:glycerol-3-phosphate acyltransferase (C18:1), encoded by WP_013687913.1.
- 1-octadec-11-enoyl-sn-glycerol 3-phosphate + Cis-octadec-11-enoyl-[acyl-carrier protein] (n-C18:1) => Acyl carrier protein + 1,2-dioctadec-11-enoyl-sn-glycerol 3-phosphate in the cytosol. 1-octadec-7-enoyl-sn-glycerol 3-phosphate O-acyltransferase (n-C18:1) (EC 2.3.1.51), encoded by WP_013686192.1 or WP_052301357.1.
- CTP + H+ + 1,2-dioctadec-11-enoyl-sn-glycerol 3-phosphate => CDP-1,2-dioctadec-11-enoylglycerol + Diphosphate in the cytosol. CDP-diacylglycerol synthetase (n-C18:1) (EC 2.7.7.41), encoded by WP_013684823.1 or WP_013687413.1.
- CDP-1,2-dioctadec-11-enoylglycerol + L-Serine => CMP + H+ + Phosphatidylserine (dioctadec-11-enoyl, n-C18:1) in the cytosol. Phosphatidylserine syntase (n-C18:1) (EC 2.7.8.8), encoded by WP_013687216.1.
- H+ + Phosphatidylserine (dioctadec-11-enoyl, n-C18:1) => CO2 + Phosphatidylethanolamine (dioctadec-11-enoyl, n-C18:1) in the cytosol. Phosphatidylserine decarboxylase (n-C18:1) (EC 4.1.1.65), encoded by WP_013687412.1.
- 1,2-Diacyl-sn-glycerol (dihexadec-9-enoyl, n-C16:1) + ATP => ADP + H+ + 1,2-dihexadec-9-enoyl-sn-glycerol 3-phosphate in the cytosol. Diacylglycerol kinase (n-C16:1), no gene assigned.
- 2-dodecanoyl-sn-glycerol 3-phosphate + H2O => Dodecanoate (n-C12:0) + Glycerol 3-phosphate + 2 H+ in the cytosol. Lysophospholipase L2 (2-acylglycerophosphotidate, n-C12:0) (EC 3.1.1.5), no gene assigned.
- Dodecanoyl-ACP (n-C12:0ACP) + Glycerol 3-phosphate => 1-dodecanoyl-sn-glycerol 3-phosphate + Acyl carrier protein in the cytosol. Glycerol-3-phosphate acyltransferase (C12:0) (EC 2.3.1.15), encoded by WP_013686017.1.
- Glycerol 3-phosphate + Myristoyl-ACP (n-C14:0ACP) => 1-tetradecanoyl-sn-glycerol 3-phosphate + Acyl carrier protein in the cytosol. Glycerol-3-phosphate acyltransferase (C14:0) (EC 2.3.1.15), encoded by WP_013686017.1.
- Glycerol 3-phosphate + Palmitoyl-ACP (n-C16:0ACP) => 1-hexadecanoyl-sn-glycerol 3-phosphate + Acyl carrier protein in the cytosol. Glycerol-3-phosphate acyltransferase (C16:0) (EC 2.3.1.15), encoded by WP_013686017.1 or WP_013687913.1.
- Glycerol 3-phosphate + Cis-hexadec-9-enoyl-[acyl-carrier protein] (n-C16:1) => 1-hexadec-9-enoyl-sn-glycerol 3-phosphate + Acyl carrier protein in the cytosol. Glycerol-3-phosphate acyltransferase (C16:1) (EC 2.3.1.15), encoded by WP_013686017.1 or WP_013687913.1.
- Glycerol 3-phosphate + Octadecanoyl-ACP (n-C18:0ACP) => 1-octadecanoyl-sn-glycerol 3-phosphate + Acyl carrier protein in the cytosol. Glycerol-3-phosphate acyltransferase (C18:0) (EC 2.3.1.15), encoded by WP_013686017.1 or WP_013687913.1.
- Glycerol 3-phosphate + Cis-octadec-11-enoyl-[acyl-carrier protein] (n-C18:1) => 1-octadec-11-enoyl-sn-glycerol 3-phosphate + Acyl carrier protein in the cytosol. Glycerol-3-phosphate acyltransferase (C18:1) (EC 2.3.1.15), encoded by WP_013686017.1 or WP_013687913.1.
- Glycerol 3-phosphate + NAD+ <=> Dihydroxyacetone phosphate + H+ + NADH in the cytosol. Glycerol-3-phosphate dehydrogenase (NAD) (EC 1.1.1.94), encoded by WP_013685995.1 or WP_013688750.1.
- 2-tetradecanoyl-sn-glycerol 3-phosphate + H2O => Glycerol 3-phosphate + 2 H+ + Tetradecanoate (n-C14:0) in the cytosol. Lysophospholipase L2 (2-acylglycerophosphotidate, n-C14:0) (EC 3.1.1.5), no gene assigned.
- 2-hexadec-9-enoyl-sn-glycerol 3-phosphate + H2O => Glycerol 3-phosphate + 2 H+ + Hexadecenoate (n-C16:1) in the cytosol. Lysophospholipase L2 (2-acylglycerophosphotidate, n-C16:1), no gene assigned.
- 2-octadecanoyl-sn-glycerol 3-phosphate + H2O => Glycerol 3-phosphate + 2 H+ + Octadecanoate (n-C18:0) in the cytosol. Lysophospholipase L2 (2-acylglycerophosphotidate, n-C18:0) (EC 3.1.1.5), no gene assigned.
- 2-octadec-11-enoyl-sn-glycerol 3-phosphate + H2O => Glycerol 3-phosphate + 2 H+ + Octadecenoate (n-C18:1) in the cytosol. Lysophospholipase L2 (2-acylglycerophosphotidate, n-C18:1), no gene assigned.
- 2-Acyl-sn-glycero-3-phosphoethanolamine (n-C12:0) + H2O => Dodecanoate (n-C12:0) + Sn-Glycero-3-phosphoethanolamine + H+ in the cytosol. Lysophospholipase L2 (2-acylglycerophosphoethanolamine, n-C12:0), no gene assigned.
- Sn-Glycero-3-phosphoethanolamine + H2O => Ethanolamine + Glycerol 3-phosphate + H+ in the cytosol. Glycerophosphodiester phosphodiesterase (Glycerophosphoethanolamine) (EC 3.1.4.46), no gene assigned.
- 2-Acyl-sn-glycero-3-phosphoethanolamine (n-C14:1) + H2O => Sn-Glycero-3-phosphoethanolamine + H+ + Tetradecenoate (n-C14:1) in the cytosol. Lysophospholipase L2 (2-acylglycerophosphoethanolamine, n-C14:1), no gene assigned.
- 2-Acyl-sn-glycero-3-phosphoethanolamine (n-C18:0) + H2O => Sn-Glycero-3-phosphoethanolamine + H+ + Octadecanoate (n-C18:0) in the cytosol. Lysophospholipase L2 (2-acylglycerophosphoethanolamine, n-C18:0) (EC 3.1.1.5), encoded by WP_013688789.1.
- 2-Acyl-sn-glycero-3-phosphoglycerol (n-C16:1) + H2O => Glycerophosphoglycerol + H+ + Hexadecenoate (n-C16:1) in the cytosol. Lysophospholipase L2 (2-acylglycerophosphoglycerol, n-C16:1), no gene assigned.
- Glycerophosphoglycerol + H2O => Glycerol + Glycerol 3-phosphate + H+ in the cytosol. Glycerophosphodiester phosphodiesterase (Glycerophosphoglycerol) (EC 3.1.4.46), no gene assigned.
- H2O + 1,2-dihexadec-9-enoyl-sn-glycerol 3-phosphate => 1,2-Diacyl-sn-glycerol (dihexadec-9-enoyl, n-C16:1) + Phosphate in the periplasm. Phosphatidate phosphatase (periplasmic, n-C16:1), no gene assigned.
- H2O + Phosphatidylglycerophosphate (dihexadec-9-enoyl, n-C16:1) => Phosphatidylglycerol (dihexadec-9-enoyl, n-C16:1) + Phosphate in the periplasm. Phosphatidylglycerol phosphate phosphatase (periplasm, n-C16:1) (EC 3.1.3.27), no gene assigned.
- H2O + Phosphatidylglycerol (dihexadec-9-enoyl, n-C16:1) => 2-Acyl-sn-glycero-3-phosphoglycerol (n-C16:1) + H+ + Hexadecenoate (n-C16:1) in the periplasm. Phospholipase A1 (phosphatidylglycerol, n-C16:1) (periplasm), no gene assigned.
- H2O + 1,2-didodecanoyl-sn-glycerol 3-phosphate => 2-dodecanoyl-sn-glycerol 3-phosphate + Dodecanoate (n-C12:0) in the periplasm. Phospholipase A1 (phosphatidate, n-C12:0) (periplasm) (EC 3.1.1.32), no gene assigned.
- H2O + 1,2-ditetradecanoyl-sn-glycerol 3-phosphate => 2-tetradecanoyl-sn-glycerol 3-phosphate + Tetradecanoate (n-C14:0) in the periplasm. Phospholipase A1 (phosphatidate, n-C14:0) (periplasm) (EC 3.1.1.32), no gene assigned.
- H2O + 1,2-dihexadec-9-enoyl-sn-glycerol 3-phosphate => 2-hexadec-9-enoyl-sn-glycerol 3-phosphate + Hexadecenoate (n-C16:1) in the periplasm. Phospholipase A1 (phosphatidate, n-C16:1) (periplasm), no gene assigned.
- H2O + 1,2-dioctadecanoyl-sn-glycerol 3-phosphate => 2-octadecanoyl-sn-glycerol 3-phosphate + Octadecanoate (n-C18:0) in the periplasm. Phospholipase A1 (phosphatidate, n-C18:0) (periplasm) (EC 3.1.1.32), no gene assigned.
- H2O + 1,2-dioctadec-11-enoyl-sn-glycerol 3-phosphate => 2-octadec-11-enoyl-sn-glycerol 3-phosphate + Octadecenoate (n-C18:1) in the periplasm. Phospholipase A1 (phosphatidate, n-C18:1) (periplasm), no gene assigned.
- H2O + Phosphatidylethanolamine (didodecanoyl, n-C12:0) => 2-Acyl-sn-glycero-3-phosphoethanolamine (n-C12:0) + Dodecanoate (n-C12:0) + H+ in the periplasm. Phospholipase A1 (phosphatidylethanolamine, n-C12:0) (periplasm), no gene assigned.
- H2O + Phosphatidylethanolamine (ditetradec-7-enoyl, n-C14:1) => 2-Acyl-sn-glycero-3-phosphoethanolamine (n-C14:1) + H+ + Tetradecenoate (n-C14:1) in the periplasm. Phospholipase A1 (phosphatidylethanolamine, n-C14:1) (periplasm), no gene assigned.
- H2O + Phosphatidylethanolamine (dioctadecanoyl, n-C18:0) => 2-Acyl-sn-glycero-3-phosphoethanolamine (n-C18:0) + H+ + Octadecanoate (n-C18:0) in the periplasm. Phospholipase A1 (phosphatidylethanolamine, n-C18:0) (periplasm) (EC 3.1.1.32), no gene assigned.
- H2O + Phosphatidylglycerol (dihexadecanoyl, n-C16:0) => 2-Acyl-sn-glycero-3-phosphoglycerol (n-C16:0) + H+ + Hexadecanoate (n-C16:0) in the periplasm. Phospholipase A1 (phosphatidylglycerol, n-C16:0) (periplasm), no gene assigned.
- H2O + 1,2-dihexadecanoyl-sn-glycerol 3-phosphate => 1-hexadecanoyl-sn-glycerol 3-phosphate + H+ + Hexadecanoate (n-C16:0) in the periplasm. Phospholipase A2 (phosphatidate, n-C16:0) (periplasm) (EC 3.1.1.4), no gene assigned.
- 1-hexadecanoyl-sn-glycerol 3-phosphate + H2O => Glycerol 3-phosphate + H+ + Hexadecanoate (n-C16:0) in the periplasm. Lysophospholipase L1 (2-acylglycerophosphotidate, n-C16:0) (periplasm) (EC 3.1.1.5), no gene assigned.
- H2O + Phosphatidylethanolamine (ditetradecanoyl, n-C14:0) => 1-Acyl-sn-glycero-3-phosphoethanolamine (n-C14:0) + H+ + Tetradecanoate (n-C14:0) in the periplasm. Phospholipase A2 (phosphatidylethanolamine, n-C14:0) (periplasm), no gene assigned.
- 1-Acyl-sn-glycero-3-phosphoethanolamine (n-C14:0) + H2O => Sn-Glycero-3-phosphoethanolamine + H+ + Tetradecanoate (n-C14:0) in the periplasm. Lysophospholipase L1 (2-acylglycerophosphoethanolamine, n-C14:0) (periplasm), no gene assigned.
- H2O + Phosphatidylethanolamine (dihexadecanoyl, n-C16:0) => 1-Acyl-sn-glycero-3-phosphoethanolamine (n-C16:0) + H+ + Hexadecanoate (n-C16:0) in the periplasm. Phospholipase A2 (phosphatidylethanolamine, n-C16:0) (periplasm), no gene assigned.
- 1-Acyl-sn-glycero-3-phosphoethanolamine (n-C16:0) + H2O => Sn-Glycero-3-phosphoethanolamine + H+ + Hexadecanoate (n-C16:0) in the periplasm. Lysophospholipase L1 (2-acylglycerophosphoethanolamine, n-C16:0) (periplasm), no gene assigned.
- H2O + Phosphatidylethanolamine (dioctadec-11-enoyl, n-C18:1) => 1-Acyl-sn-glycero-3-phosphoethanolamine (n-C18:1) + H+ + Octadecenoate (n-C18:1) in the periplasm. Phospholipase A2 (phosphatidylethanolamine, n-C18:1) (periplasm), no gene assigned.
- 1-Acyl-sn-glycero-3-phosphoethanolamine (n-C18:1) + H2O => Sn-Glycero-3-phosphoethanolamine + H+ + Octadecenoate (n-C18:1) in the periplasm. Lysophospholipase L1 (2-acylglycerophosphoethanolamine, n-C18:1) (periplasm), no gene assigned.

Genes: WP_013686017.1, WP_013686192.1, WP_052301357.1, WP_013685191.1, WP_013687913.1, WP_013684823.1, WP_013687413.1, WP_013685995.1, WP_013688750.1, WP_013688789.1, WP_013687412.1, WP_013687216.1

Subsystem: Glycerophospholipid metabolism